Isopentenyl diphosphate biosynthesis via mevalonate pathway in Pisciglobus halotolerans

Class: Isoprenoid biosynthesis. Proteins placed by automatic annotation (unreviewed entries).

Other members. Genes: SAMN04489868_103101 (A0A1I3B3C2), SAMN04489868_103103 (A0A1I3B411)
